Lipoprotein biosynthesis (diacylglyceryl transfer) in Helicobacter cholecystus

Class: Protein modification. Proteins placed by automatic annotation (unreviewed entries).

Member: phosphatidylglycerol--prolipoprotein diacylglyceryl transferase (EC 2.5.1.145). Genes: lgt (CQA62_00750, A0A3D8IY43)
  L-cysteinyl-[prolipoprotein] + a 1,2-diacyl-sn-glycero-3-phospho-(1'-sn-glycerol) = an S-1,2-diacyl-sn-glyceryl-L-cysteinyl-[prolipoprotein] + sn-glycerol 1-phosphate + H(+) [RHEA:56712]
